Minicystis-rosea (paromita98/RECONSTRUCTION-OF-GENOME-SCALE-METABOLIC-MODEL): UMP biosynthesis I
Organism: Minicystis rosea
8 reactions and 4 genes.

reaction | equation | compartment | EC | gene rule | PMID
hydrogen-carbonate:L-glutamine amido-ligase (ADP-forming, carbamate-phosphorylating) | H2O + 2 ATP + L-Glutamine + H2CO3 → 2 H+ + 2 ADP + Phosphate + L-Glutamate + Carbamoylphosphate | cytosol | 6.3.5.5, 2.7.2.9 | NZ_CP016211_1_13048264_13049361 and NZ_CP016211_1_13049392_13052574 | -
Carbamoyl-phosphate:L-aspartate carbamoyltransferase | Carbamoylphosphate + L-Aspartate ⇌ H+ + Phosphate + N-Carbamoyl-L-aspartate | cytosol | 2.1.3.2 | - | -
(S)-Dihydroorotate amidohydrolase | H2O + S-Dihydroorotate ⇌ H+ + N-Carbamoyl-L-aspartate | cytosol | 3.5.2.3 | NZ_CP016211_1_4453799_4452582 | -
rxn07456 | NH3 + 2 ATP + H2CO3 → 2 H+ + 2 ADP + Phosphate + Carbamoylphosphate | cytosol | 6.3.5.5, 2.7.2.9 | NZ_CP016211_1_13048264_13049361 and NZ_CP016211_1_13049392_13052574 | -
(S)-dihydroorotate:quinone oxidoreductase | S-Dihydroorotate + Ubiquinone-8 → Orotate + Ubiquinol-8 | cytosol | 1.3.98.1, 1.3.3.1 | NZ_CP016211_1_10025463_10026368 | -
Orotidine-5'-phosphate:diphosphate phospho-alpha-D-ribosyl-transferase | PRPP + Orotate → H+ + PPi + Orotidylic acid | cytosol | 2.4.2.10 | - | -
orotidine-5'-phosphate carboxy-lyase (UMP-forming) | H+ + Orotidylic acid → CO2 + UMP | cytosol | 4.1.1.23 | - | -
5-fluorouridine monophosphate:diphosphate phospho-alpha-D-ribosyl-transferase | PRPP + 5-FU → PPi + 5-Fluorouridine monophosphate | cytosol | 2.4.2.10 | - | -

Genes: NZ_CP016211_1_13048264_13049361, NZ_CP016211_1_13049392_13052574, NZ_CP016211_1_4453799_4452582, NZ_CP016211_1_10025463_10026368